Polycomb repressive complex - Rissa tridactyla (black-legged kittiwake)
KEGG pathway rtd03083
Organism: Rissa tridactyla (black-legged kittiwake) (Eukaryotes > Animals > Birds > other Neoaves)
The steps and any description are KEGG's general ones. This genome's genes are matched to them by orthology.
Class: Genetic Information Processing > Chromosome

[Genes]
- SKP1 (128915934): S-phase kinase-associated protein 1 [K03094]
- MAX (128908129): Max protein [K04453]
- EP300 (128905360): histone acetyltransferase p300 [K04498; EC 2.3.1.48]
- CREBBP (128914368): CREB-binding protein isoform X1 [K04498; EC 2.3.1.48]
- TFDP1 (128912384): transcription factor Dp-1 [K04683]
- HDAC2 (128907110): histone deacetylase 2 [K06067; EC 3.5.1.98]
- HDAC1 (128919003): histone deacetylase 1 [K06067; EC 3.5.1.98]
- UBE2D3 (128910504): ubiquitin-conjugating enzyme E2 D3 isoform X1 [K06689; EC 2.3.2.23]
- UBE2D1 (128910937): ubiquitin-conjugating enzyme E2 D1 isoform X1 [K06689; EC 2.3.2.23]
- 128913687: LOW QUALITY PROTEIN: ubiquitin-conjugating enzyme E2 D2-like [K06689; EC 2.3.2.23]
- UBE2D2 (128916270): ubiquitin-conjugating enzyme E2 D2 isoform X1 [K06689; EC 2.3.2.23]
- BAP1 (128915556): ubiquitin carboxyl-terminal hydrolase BAP1 isoform X1 [K08588; EC 3.4.19.12]
- YY1 (128908150): transcription factor YY [K09201]
- E2F6 (128906979): transcription factor E2F6 [K09390]
- FOXK1 (128913753): forkhead box protein K [K09404]
- FOXK2 (128917894): forkhead box protein K [K09404]
- OGT (128914509): UDP-N-acetylglucosamine--peptide N-acetylglucosaminyltransferase 110 kDa subunit isoform X1 [K09667; EC 2.4.1.255]
- KDM2A (128908456): LOW QUALITY PROTEIN: lysine-specific demethylase 2A [K10276; EC 1.14.11.27]
- KDM2B (128916924): lysine-specific demethylase 2B isoform X1 [K10276; EC 1.14.11.27]
- RING1 (128901674): E3 ubiquitin-protein ligase RING1 [K10695; EC 2.3.2.27]
- RNF2 (128914393): E3 ubiquitin-protein ligase RING2 [K10695; EC 2.3.2.27]
- RBBP4 (128918794): histone-binding protein RBBP4 [K10752]
- EZH2 (128906343): histone-lysine N-methyltransferase EZH2 isoform X1 [K11430; EC 2.1.1.356]
- CBX4 (128917988): E3 SUMO-protein ligase CBX4 [K11452; EC 2.3.2.-]
- CBX7 (128910231): chromobox protein 7 [K11454]
- CBX8 (128917989): chromobox protein 8 [K11455]
- PHC1 (128902239): polyhomeotic-like protein 1 [K11456]
- PHC3 (128910754): polyhomeotic-like protein 3 [K11458]
- BMI1 (128906071): polycomb group RING finger protein 4 [K11459]
- PCGF2 (128919072): polycomb group RING finger protein 2 [K11460]
- SCMH1 (128918876): polycomb protein SCMH1 [K11461]
- EED (128901394): polycomb protein EED [K11462]
- SUZ12 (128918041): polycomb protein SUZ12 [K11463]
- SCML2 (128905218): sex comb on midleg-like protein 2 [K11465]
- YAF2 (128910028): YY1-associated factor 2 [K11468]
- RYBP (128915778): RING1 and YY1-binding protein [K11469]
- PCGF6 (128911150): polycomb group RING finger protein 6 [K11470]
- ASXL3 (128904811): additional sex combs-like protein [K11471]
- ASXL2 (128907350): additional sex combs-like protein [K11471]
- ASXL1 (128916489): additional sex combs-like protein [K11471]
- JARID2 (128905278): protein Jumonji [K11478]
- 128901792: aurora kinase C-like [K11479; EC 2.7.11.1]
- MTF2 (128913592): metal regulatory transcription factor 2 [K11485]
- PHF19 (128917677): PHD finger protein 19 [K11486]
- PCGF1 (128910525): polycomb group RING finger protein 1 [K11487]
- 128901912: polycomb group RING finger protein 3 [K11488]
- PCGF3 (128902546): polycomb group RING finger protein 3 [K11488]
- PCGF5 (128911248): polycomb group RING finger protein 5 [K11489]
- CBX3 (128905889): chromobox protein 3 [K11586]
- RBBP7 (128906666): histone-binding protein RBBP7 [K11659]
- DCAF7 (128919264): DDB1- and CUL4-associated factor 7 [K11805]
- USP7 (128913432): ubiquitin carboxyl-terminal hydrolase 7 isoform X1 [K11838; EC 3.4.19.12]
- USP45 (128907901): ubiquitin carboxyl-terminal hydrolase 45 isoform X1 [K11844; EC 3.4.19.12]
- USP16 (128912272): ubiquitin carboxyl-terminal hydrolase 16 isoform X1 [K11844; EC 3.4.19.12]
- TEX10 (128904989): testis-expressed protein 10 isoform X1 [K14827]
- WDR5 (128917369): COMPASS component SWD3 [K14963]
- HCFC1 (128903911): LOW QUALITY PROTEIN: host cell factor 1 [K14966]
- EZH1 (128919318): histone-lysine N-methyltransferase EZH1 [K17451; EC 2.1.1.356]
- AEBP2 (128916064): zinc finger protein AEBP2 [K17452]
- AUTS2 (128913193): autism susceptibility gene 2 protein [K23214]
- BCOR (128911177): bcl-6 corepressor [K23215]
- MBD5 (128912247): methyl-CpG-binding domain protein 5 [K23219]
- MGA (128908062): MAX gene-associated protein [K23399]
- BCORL1 (128914864): BCL-6 corepressor-like protein 1 [K26199]
- FBRSL1 (128916870): fibrosin-1-like protein [K26254]
- EPOP (128919272): elongin BC and Polycomb repressive complex 2-associated protein [K26259]
- LCOR (128910903): ligand-dependent corepressor [K26260]
- SFMBT2 (128902642): scm-like with four MBT domains protein [K26269]
- SFMBT1 (128915755): scm-like with four MBT domains protein [K26269]
